EMBL GEMs Limnothrix rosea IAM M 220: Pyruvate metabolism
Organism: Limnothrix rosea IAM M 220
6 reactions and 6 genes.
The model file names no subsystems; reactions are grouped by the subsystem or pathway that their identifiers have in BiGG, VMH, KEGG or MetaCyc, so a group may be only a fragment of its pathway.

1. Acetate kinase, EC 2.7.2.15
   Acetate + ATP <=> Acetyl phosphate + ADP  (cytosol)
   Genes: WP_075888841.1

2. Phosphotransacetylase, EC 2.3.1.8
   Acetyl-CoA + Phosphate <=> Acetyl phosphate + Coenzyme A  (cytosol)
   Genes: WP_075891545.1

3. Acetyl-CoA synthetase, EC 6.2.1.1
   Acetate + ATP + Coenzyme A => Acetyl-CoA + AMP + Diphosphate  (cytosol)
   Genes: WP_075892166.1 or WP_075893592.1

4. D-Lactaldehyde NAD+ oxidoreductase (glutathione-formylating)
   Reduced glutathione + D-Lactaldehyde + Nicotinamide adenine dinucleotide <=> H+ + (R)-S-Lactoylglutathione + Nicotinamide adenine dinucleotide - reduced  (cytosol)
   Genes: WP_075891941.1

5. Alcohol dehydrogenase  reverse rxn  acetaldehyde   ethanol, EC 1.1.1.71
   Acetaldehyde + H+ + Nicotinamide adenine dinucleotide - reduced => Ethanol + Nicotinamide adenine dinucleotide  (cytosol)
   Genes: WP_075894187.1

6. Alcohol dehydrogenase (ethanol), EC 1.1.1.71
   Ethanol + Nicotinamide adenine dinucleotide <=> Acetaldehyde + H+ + Nicotinamide adenine dinucleotide - reduced  (cytosol)
   Genes: WP_075891941.1 or WP_075894187.1

Genes: WP_075888841.1, WP_075892166.1, WP_075893592.1, WP_075894187.1, WP_075891941.1, WP_075891545.1